A KEGG organism pathway
Organism: Sarcophilus harrisii (Tasmanian devil) (Eukaryotes > Animals > Mammals > other Metatheria)
Projected from a reference pathway through KEGG orthologs, so not all of it need apply to this organism.

Interactions and regulation (reference wiring, genes placed by orthology)
- Key: -> activation, -| inhibition, => induced expression, =| repressed expression, --- binding, -+- dissociation, ..> indirect effect, -/- lost interaction, ... state change.
- SUGT1 -> NOD1
- NOD1 -> ATG16L1; RIPK2
- ATG16L1 --- ATG5; ATG12
- ATG16L1 -> GABARAP group (GABARAP, GABARAPL1, GABARAPL2, MAP1LC3C, MAP1LC3B, MAP1LC3A)
- ATG12 -> GABARAP group
- ATG5 --- ATG12
- ATG5 -> GABARAP group
- RIPK2 -> IKBKG
- IKBKG --- CHUK/IKBKB
- CHUK/IKBKB phosphorylates NFKBIA
- NFKBIA -+- NFKB1/RELA
- NFKB1/RELA -> IL1B; IL18/100919934 [IL18]/111719790 [IL18]; IL6; TNF; CXCL8; 100915440 [CXCL1_2_3]; 100918907 [CCL2]; CAMP group (CAMP, 100929552 [CAMP], 100919663 [CAMP], 100931118 [CAMP], 100917839 [CAMP], 105749564 [CAMP])
- RIPK2 -> TAB1/TAB2/TAB3; TRAF3
- TRAF3 -> IKBKE
- IKBKE --- TBK1; TANK
- IKBKE -> 100933650 [IRF3] (phosphorylation)
- 100933650 [IRF3] -> 100914965 [IFNA] group (100914965 [IFNA], 100920968 [IFNA], 100914703 [IFNA], 116420987 [IFNA], 116420989 [IFNA], 100914443 [IFNB])
- TAB1/TAB2/TAB3 --- MAP3K7
- MAP3K7 -> CHUK/IKBKB; MAPK3/MAPK1; MAPK8/MAPK10/MAPK9; MAPK12 group (MAPK12, MAPK11, MAPK14, MAPK13) (phosphorylation)
- MAPK3/MAPK1 -> JUN (phosphorylation)
- JUN -> IL1B; IL18/100919934 [IL18]/111719790 [IL18]; IL6; TNF; CXCL8; 100915440 [CXCL1_2_3]; 100918907 [CCL2]; CAMP group
- MAPK12 group -> JUN (phosphorylation)
- MAPK8/MAPK10/MAPK9 -> JUN (phosphorylation)
- SHARPIN/RBCK1/RNF31 -> RIPK2 (ubiquitination)
- XIAP -> RIPK2 (ubiquitination)
- 100914028 [BIRC2_3]/100933131 [BIRC2_3] -> RIPK2 (ubiquitination)
- CARD6 -> RIPK2
- TRIP6 -> RIPK2
- CARD9 -> RIPK2
- TRAF2/TRAF5/TRAF6 -> RIPK2
- TNFAIP3 -> RIPK2
- NOD2 -> MAVS
- MAVS -> TRAF3
- ERBIN -| NOD2
- NOD2 -> RIPK2; ATG12; ATG5; ATG16L1
- NLRX1 -| MAVS
- ATP -> P2RX7/100922880 [P2RX7]
- PYCARD/PYDC1 -> 100935043 [CASP1]
- IRF9 --- STAT1/STAT2
- Calcium cation -> CASR/GPRC6A
- CASR/GPRC6A -> PLCB3 group (PLCB3, PLCB4, PLCB1, PLCB2)
- PLCB3 group -> D-myo-Inositol 1,4,5-trisphosphate
- D-myo-Inositol 1,4,5-trisphosphate -> ITPR1/ITPR2/ITPR3
- ITPR1/ITPR2/ITPR3 -> Calcium cation
- RNASEL -> DHX33
- DHX33 --- MAVS
- MAVS --- MFN1/MFN2
- CASP8 -> 100935043 [CASP1]
- CASP8 --- FADD
- 100913862 [CASP12]/100913330 [CASP12] -| 100935043 [CASP1]
- 100914382 [CASP4]/100914126 [CASP4] -> 100934670 [GSDMD]
- TLR4 -> TICAM1; MYD88
- TICAM1 -> 100933650 [IRF3]
- MYD88 -> IRAK4
- IRAK4 --- TRAF6
- IRAK4 -> IKBKG
- NFKBIA -> NFKB1/RELA (dissociation)
- TRAF6 --- IKBKG
- 100914965 [IFNA] group -> IFNAR1/IFNAR2
- IFNAR1/IFNAR2 -> JAK1; TYK2
- JAK1 --- TYK2
- JAK1 -> STAT1/STAT2
- NAMPT -> CYBB
- CYBB --- 100932491 [CYBA]
- L-Homocysteine -> CYBB
- RIPK1 -> DNM1L
- TXNIP --- TXN2
- SUGT1 --- HSP90AB1/HSP90AA1
- PYCARD/PYDC1 --- 100935043 [CASP1]
- MEFV --- PSTPIP1
- MEFV -| PYCARD/PYDC1
- 100923423 [NLRP12] --- PYCARD/PYDC1
- 100935043 [CASP1] -> IL1B; IL18/100919934 [IL18]/111719790 [IL18]; 100934670 [GSDMD]
- 100923423 [NLRP12] -| NFKB1/RELA
- RHOA -> PKN1/PKN2
- TP53BP1 -| AIM2
- AIM2 --- PYCARD/PYDC1
- STING1 -> TBK1
- TBK1 -> 100933650 [IRF3]; NFKB1/RELA
- NFKB1/RELA -> 100914965 [IFNA] group
- the complex of PKN1/PKN2 + YWHAE -| MEFV (phosphorylation)
- MEFV --- PYCARD/PYDC1
- PSTPIP1 -> MEFV

Genes
- NOD1 (100920057): LOW QUALITY PROTEIN: nucleotide-binding oligomerization domain-containing protein 1 [K08727]
- RIPK2 (100920956): receptor-interacting serine/threonine-protein kinase 2 isoform X1 [K08846; EC 2.7.11.1]
- IKBKG (100926701): NF-kappa-B essential modulator isoform X3 [K07210]
- CHUK (100913624): inhibitor of nuclear factor kappa-B kinase subunit alpha isoform X1 [K04467; EC 2.7.11.10]
- IKBKB (100928932): inhibitor of nuclear factor kappa-B kinase subunit beta isoform X1 [K07209; EC 2.7.11.10]
- NFKBIA (100919027): LOW QUALITY PROTEIN: NF-kappa-B inhibitor alpha [K04734]
- NFKB1 (100917619): nuclear factor NF-kappa-B p105 subunit isoform X1 [K02580]
- RELA (100932473): transcription factor p65 [K04735]
- IL1B (100922350): interleukin-1 beta [K04519]
- 100919934: interleukin-18-like [K05482]
- IL18 (100920716): interleukin-18 [K05482]
- 111719790: interleukin-18-like [K05482]
- IL6 (105750762): interleukin-6 [K05405]
- TNF (100921875): tumor necrosis factor [K03156]
- CXCL8 (100933600): interleukin-8 [K10030]
- 100915440: growth-regulated alpha protein [K05505]
- 100918907: C-C motif chemokine 2 [K14624]
- CAMP (100924204): cathelicidin antimicrobial peptide isoform X1 [K13916]
- 100929552: cathelicidin-2 [K13916]
- 100919663: cathelicidin-6-like [K13916]
- 100931118: cathelicidin-7 [K13916]
- 100917839: cathelin [K13916]
- 105749564: cathelicidin-3 [K13916]
- 105749056: neutrophil antibiotic peptide NP-1-like [K05230]
- 100919991: beta-defensin 103A [K23126]
- NOD2 (100931097): nucleotide-binding oligomerization domain-containing protein 2 isoform X1 [K10165]
- MAP3K7 (100920997): mitogen-activated protein kinase kinase kinase 7 isoform X1 [K04427; EC 2.7.11.25]
- TAB1 (100917609): TGF-beta-activated kinase 1 and MAP3K7-binding protein 1 [K04403]
- TAB2 (100930713): TGF-beta-activated kinase 1 and MAP3K7-binding protein 2 isoform X1 [K04404]
- TAB3 (100920451): TGF-beta-activated kinase 1 and MAP3K7-binding protein 3 [K12793]
- MAPK3 (100934330): mitogen-activated protein kinase 3 [K04371; EC 2.7.11.24]
- MAPK1 (100913231): mitogen-activated protein kinase 1 isoform X1 [K04371; EC 2.7.11.24]
- MAPK8 (100930815): mitogen-activated protein kinase 8 isoform X1 [K04440; EC 2.7.11.24]
- MAPK10 (100928480): mitogen-activated protein kinase 10 isoform X1 [K04440; EC 2.7.11.24]
- MAPK9 (100924267): mitogen-activated protein kinase 9 isoform X1 [K04440; EC 2.7.11.24]
- MAPK12 (100928729): mitogen-activated protein kinase 12 isoform X1 [K04441; EC 2.7.11.24]
- MAPK11 (100928990): LOW QUALITY PROTEIN: mitogen-activated protein kinase 11 [K04441; EC 2.7.11.24]
- MAPK14 (100925013): mitogen-activated protein kinase 14 isoform X2 [K04441; EC 2.7.11.24]
- MAPK13 (100925447): mitogen-activated protein kinase 13 [K04441; EC 2.7.11.24]
- JUN (116423739): transcription factor AP-1 [K04448]
- ATG16L1 (100915878): autophagy-related protein 16-1 isoform X1 [K17890]
- ATG5 (100934445): autophagy protein 5 isoform X1 [K08339]
- ATG12 (100923575): ubiquitin-like protein ATG12 [K08336]
- GABARAP (100930358): gamma-aminobutyric acid receptor-associated protein isoform X1 [K08341]
- GABARAPL1 (100931419): gamma-aminobutyric acid receptor-associated protein-like 1 [K08341]
- GABARAPL2 (100931278): gamma-aminobutyric acid receptor-associated protein-like 2 [K08341]
- MAP1LC3C (100914051): microtubule-associated proteins 1A/1B light chain 3C [K10435]
- MAP1LC3B (100928511): microtubule-associated proteins 1A/1B light chain 3B [K10435]
- MAP1LC3A (100927558): microtubule-associated proteins 1A/1B light chain 3A [K10435]
- SUGT1 (100918798): protein SGT1 homolog [K12795]
- SHARPIN (100923314): sharpin [K20894]
- RBCK1 (100919033): ranBP-type and C3HC4-type zinc finger-containing protein 1 [K10630; EC 2.3.2.31]
- RNF31 (100915026): E3 ubiquitin-protein ligase RNF31 [K11974; EC 2.3.2.31]
- XIAP (100928240): E3 ubiquitin-protein ligase XIAP [K04725; EC 2.3.2.27]
- CARD6 (100931019): caspase recruitment domain-containing protein 6 [K12797]
- TRIP6 (100915260): thyroid receptor-interacting protein 6 isoform X1 [K12792]
- ERBIN (100920371): erbin isoform X1 [K12796]
- 100914028: baculoviral IAP repeat-containing protein 2 isoform X1 [K16060]
- 100933131: baculoviral IAP repeat-containing protein 3 isoform X1 [K16060]
- TRAF2 (100934749): TNF receptor-associated factor 2 isoform X1 [K03173; EC 2.3.2.27]
- TRAF5 (100926831): TNF receptor-associated factor 5 isoform X2 [K09849]
- TRAF6 (100922331): TNF receptor-associated factor 6 [K03175; EC 2.3.2.27]
- CARD9 (100931004): caspase recruitment domain-containing protein 9 [K12794]
- TNFAIP3 (100919524): tumor necrosis factor alpha-induced protein 3 isoform X2 [K11859; EC 3.4.19.12]
- MAVS (100926796): mitochondrial antiviral-signaling protein [K12648]
- TRAF3 (100926344): TNF receptor-associated factor 3 isoform X1 [K03174]
- TBK1 (100915362): serine/threonine-protein kinase TBK1 isoform X1 [K05410; EC 2.7.11.10]
- IKBKE (100934784): inhibitor of nuclear factor kappa-B kinase subunit epsilon isoform X1 [K07211; EC 2.7.11.10]
- TANK (100933472): TRAF family member-associated NF-kappa-B activator isoform X1 [K12650]
- 100933650: interferon regulatory factor 3 [K05411]
- 100914965: interferon tau-like [K05414]
- 100920968: interferon tau-2-like [K05414]
- 100914703: interferon tau-2-like [K05414]
- 116420987: interferon omega-1-like [K05414]
- 116420989: interferon omega-1-like [K05414]
- 100914443: interferon beta [K05415]
- NLRX1 (100921418): NLR family member X1 [K12653]
- ANTXR2 (100931607): anthrax toxin receptor 2 isoform X1 [K20909]
- ANTXRL (100913892): anthrax toxin receptor-like [K20909]
- ANTXR1 (100924088): anthrax toxin receptor 1 isoform X1 [K20909]
- PYCARD (100925851): apoptosis-associated speck-like protein containing a CARD [K12799]
- PYDC1 (105749479): pyrin domain-containing protein 1 [K12799]
- 100935043: caspase-1 isoform X1 [K01370; EC 3.4.22.36]
- BCL2 (100934666): apoptosis regulator Bcl-2 [K02161]
- BCL2L1 (100915548): bcl-2-like protein 1 isoform X1 [K04570]
- CTSB (100920513): cathepsin B isoform X1 [K01363; EC 3.4.22.1]
- PANX1 (100923334): pannexin-1 [K03443]
- P2RX7 (100922617): P2X purinoceptor 7 isoform X1 [K05220]
- 100922880: P2X purinoceptor 7 [K05220]
- TRPM2 (100930450): transient receptor potential cation channel subfamily M member 2 isoform X1 [K04977; EC 3.6.1.13]
- TRPM7 (100934039): transient receptor potential cation channel subfamily M member 7 [K04982; EC 2.7.11.1]
- TRPV2 (100915096): transient receptor potential cation channel subfamily V member 2 [K04971]
- CASR (100923241): extracellular calcium-sensing receptor [K04612]
- GPRC6A (100932710): G-protein coupled receptor family C group 6 member A isoform X2 [K04622]
- PLCB3 (100922938): 1-phosphatidylinositol 4,5-bisphosphate phosphodiesterase beta-3 [K05858; EC 3.1.4.11]
- PLCB4 (100934049): 1-phosphatidylinositol 4,5-bisphosphate phosphodiesterase beta-4 isoform X1 [K05858; EC 3.1.4.11]
- PLCB1 (100934311): 1-phosphatidylinositol 4,5-bisphosphate phosphodiesterase beta-1 isoform X1 [K05858; EC 3.1.4.11]
- PLCB2 (100929015): 1-phosphatidylinositol 4,5-bisphosphate phosphodiesterase beta-2 isoform X1 [K05858; EC 3.1.4.11]
- ITPR1 (100918532): inositol 1,4,5-trisphosphate receptor type 1 isoform X7 [K04958]
- ITPR2 (100921270): inositol 1,4,5-trisphosphate receptor type 2 [K04959]
- ITPR3 (100916996): inositol 1,4,5-trisphosphate receptor type 3 isoform X2 [K04960]
- VDAC1 (100927813): voltage-dependent anion-selective channel protein 1 [K05862]
- VDAC2 (100920408): voltage-dependent anion-selective channel protein 2 [K15040]
- VDAC3 (100923123): voltage-dependent anion-selective channel protein 3 isoform X2 [K15041]
- MCU (100913360): calcium uniporter protein, mitochondrial [K20858]
- 100928264: 2'-5'-oligoadenylate synthase 1 isoform X1 [K14216; EC 2.7.7.84]
- OAS3 (100928002): LOW QUALITY PROTEIN: 2'-5'-oligoadenylate synthase 3 [K14216; EC 2.7.7.84]
- 105749342: 2'-5'-oligoadenylate synthase 2 isoform X1 [K14216; EC 2.7.7.84]
- RNASEL (116419074): 2-5A-dependent ribonuclease [K01165]
- DHX33 (100924480): ATP-dependent RNA helicase DHX33 isoform X1 [K17820; EC 5.6.2.6]
- MFN1 (100932357): mitofusin-1 [K21356; EC 3.6.5.-]
- MFN2 (100915154): mitofusin-2 [K06030; EC 3.6.5.-]
- RIPK1 (100914177): receptor-interacting serine/threonine-protein kinase 1 isoform X1 [K02861; EC 2.7.11.1]
- DNM1L (100928220): dynamin-1-like protein isoform X1 [K17065; EC 3.6.5.5]
- NAMPT (100925196): nicotinamide phosphoribosyltransferase [K03462; EC 2.4.2.12]
- CYBB (100917667): cytochrome b-245 heavy chain [K21421; EC 1.-.-.-]
- 100932491: cytochrome b-245 light chain isoform X1 [K08009]
- TXNIP (100916568): thioredoxin-interacting protein [K20910]
- TXN2 (100924684): thioredoxin, mitochondrial [K03671]
- NEK7 (100913259): serine/threonine-protein kinase Nek7 isoform X1 [K20876; EC 2.7.11.34]
- BRCC3 (100917032): lys-63-specific deubiquitinase BRCC36 isoform X1 [K11864; EC 3.4.19.-]
- 100927276: lys-63-specific deubiquitinase BRCC36 [K11864; EC 3.4.19.-]
- HSP90AB1 (100928900): heat shock protein HSP 90-beta [K04079]
- HSP90AA1 (100929957): heat shock protein HSP 90-alpha [K04079]
- GPSM3 (100926052): G-protein-signaling modulator 3 isoform X1 [K15838]
- MEFV (100933206): pyrin isoform X3 [K12803]
- PSTPIP1 (100923195): proline-serine-threonine phosphatase-interacting protein 1 [K12804]
- CASP8 (100931580): caspase-8 [K04398; EC 3.4.22.61]
- FADD (100925732): FAS-associated death domain protein [K02373]
- 100913862: caspase-4-like isoform X1 [K04741; EC 3.4.22.-]
- 100913330: caspase-12-like isoform X1 [K04741; EC 3.4.22.-]
- 100923423: NACHT, LRR and PYD domains-containing protein 12 [K20865]
- PRKCD (100925245): protein kinase C delta type [K06068; EC 2.7.11.13]
- AIM2 (100921789): interferon-inducible protein AIM2 [K12966]
- TP53BP1 (100927379): TP53-binding protein 1 isoform X1 [K20915]
- RHOA (100921931): transforming protein RhoA [K04513]
- PKN1 (100921310): serine/threonine-protein kinase N1 isoform X2 [K06071; EC 2.7.11.13]
- PKN2 (100929232): serine/threonine-protein kinase N2 isoform X1 [K23691; EC 2.7.11.13]
- YWHAE (100922737): 14-3-3 protein epsilon isoform X1 [K06630]
- 100928456: guanylate-binding protein 1 [K20899]
- 100927683: guanylate-binding protein 1 [K20899]
- 100922482: guanylate-binding protein 4 [K20899]
- 100922739: guanylate-binding protein 1 [K20899]
- 100923253: guanylate-binding protein 6 isoform X2 [K20899]
- 116423785: guanylate-binding protein 1-like [K20899]
- 116423787: guanylate-binding protein 4-like [K20899]
- 100914382: caspase-13 [K04394; EC 3.4.22.57, 3.4.22.64]
- 100914126: caspase-4 isoform X1 [K04394; EC 3.4.22.57, 3.4.22.64]
- 100934670: gasdermin-D [K20917]
- IFNAR1 (100919064): LOW QUALITY PROTEIN: interferon alpha/beta receptor 1 [K05130]
- IFNAR2 (105750087): interferon alpha/beta receptor 2 isoform X1 [K05131]
- JAK1 (100916991): tyrosine-protein kinase JAK1 isoform X1 [K11217; EC 2.7.10.2]
- TYK2 (100927743): non-receptor tyrosine-protein kinase TYK2 isoform X1 [K11219; EC 2.7.10.2]
- STAT1 (105749862): signal transducer and activator of transcription 1-alpha/beta [K11220]
- STAT2 (100933167): signal transducer and activator of transcription 2 isoform X1 [K11221]
- IRF9 (100916853): interferon regulatory factor 9 isoform X3 [K04693]
- TLR4 (100927125): toll-like receptor 4 [K10160]
- TICAM1 (100921575): TIR domain-containing adapter molecule 1 isoform X1 [K05842]
- MYD88 (100927751): myeloid differentiation primary response protein MyD88 [K04729]
- IRAK4 (100934112): interleukin-1 receptor-associated kinase 4 [K04733; EC 2.7.11.1]
- STING1 (100932153): stimulator of interferon genes protein [K12654]

Compounds on the reference map, across all species
ATP; Calcium cation; L-Homocysteine; Potassium cation; Nitric oxide; D-myo-Inositol 1,4,5-trisphosphate

Name of this pathway: NOD-like receptor signaling pathway - Sarcophilus harrisii (Tasmanian devil)
KEGG pathway shr04621
Class: Organismal Systems > Immune system

Specific families of pattern recognition receptors are responsible for detecting various pathogens and generating innate immune responses. The intracellular NOD-like receptor (NLR) family contains more than 20 members in mammals and plays a pivotal role in the recognition of intracellular ligands. NOD1 and NOD2, two prototypic NLRs, sense the cytosolic presence of the bacterial peptidoglycan fragments that escaped from endosomal compartments, driving the activation of NF-{kappa}B and MAPK, cytokine production and apoptosis. On the other hand, a different set of NLRs induces caspase-1 activation through the assembly of multiprotein complexes called inflammasomes. The activated of caspase-1 regulates maturation of the pro-inflammatory cytokines IL-1B, IL-18 and drives pyroptosis.

Related pathways
- MAPK signaling pathway; NF-kappa B signaling pathway; Autophagy - animal; Toll-like receptor signaling pathway
